L-tryptophan biosynthesis in Streptomyces morookaense

Class: Amino-acid biosynthesis. Proteins placed by automatic annotation (unreviewed entries).

Sub-pathway: L-tryptophan from chorismate
Step 1 of 5: anthranilate synthase (EC 4.1.3.27). Genes: trpE (HG542_10915, A0A7Y7B354)
  chorismate + L-glutamine = anthranilate + pyruvate + L-glutamate + H(+) [RHEA:21732]
Step 2 of 5: anthranilate phosphoribosyltransferase (EC 2.4.2.18). Genes: trpD (HG542_18700, A0A7Y7E8P9)
  N-(5-phospho-beta-D-ribosyl)anthranilate + diphosphate = 5-phospho-alpha-D-ribose 1-diphosphate + anthranilate [RHEA:11768]
Step 3 of 5: phosphoribosylanthranilate isomerase (EC 5.3.1.24). Genes: trpF (HG542_14835, A0A7Y7B4Y8)
  N-(5-phospho-beta-D-ribosyl)anthranilate = 1-(2-carboxyphenylamino)-1-deoxy-D-ribulose 5-phosphate [RHEA:21540]
Step 3 of 5: phosphoribosylanthranilate isomerase (EC 5.3.1.24); 1-(5-phosphoribosyl)-5-[(5-phosphoribosylamino)methylideneamino]imidazole-4-carboxamide isomerase (EC 5.3.1.16). Genes: priA (HG542_10890, A0A7Y7E6P3)
  N-(5-phospho-beta-D-ribosyl)anthranilate = 1-(2-carboxyphenylamino)-1-deoxy-D-ribulose 5-phosphate [RHEA:21540]
  1-(5-phospho-beta-D-ribosyl)-5-[(5-phospho-beta-D-ribosylamino)methylideneamino]imidazole-4-carboxamide = 5-[(5-phospho-1-deoxy-D-ribulos-1-ylimino)methylamino]-1-(5-phospho-beta-D-ribosyl)imidazole-4-carboxamide [RHEA:15469]
Step 4 of 5: indole-3-glycerol-phosphate synthase (EC 4.1.1.48). Genes: trpC (HG542_10935, A0A7Y7B3B9)
  1-(2-carboxyphenylamino)-1-deoxy-D-ribulose 5-phosphate + H(+) = (1S,2R)-1-C-(indol-3-yl)glycerol 3-phosphate + CO2 + H2O [RHEA:23476]
Step 5 of 5: tryptophan synthase (EC 4.2.1.20). Genes: trpB (HG542_10940, A0A7Y7B373), trpA (HG542_10945, A0A7Y7E7A7)
  (1S,2R)-1-C-(indol-3-yl)glycerol 3-phosphate + L-serine = D-glyceraldehyde 3-phosphate + L-tryptophan + H2O [RHEA:10532]
